EMBL GEMs Streptomyces nodosus ATCC 14899: Aromatic Compound degradation
Organism: Streptomyces nodosus ATCC 14899
3 reactions and 3 genes.
The model file names no subsystems; reactions are grouped by the subsystem or pathway that their identifiers have in BiGG, VMH, KEGG or MetaCyc, so a group may be only a fragment of its pathway.

1. Benzyl alcohol dehydrogenase, EC 1.1.1.90
   NAD+ + Benzyl alcohol <=> H+ + NADH + Benzaldehyde  (cytosol)
   Genes: CP978_RS12725

2. Benzaldehyde dehydrogenase, EC 1.2.1.29
   H2O + NAD+ + Benzaldehyde => 2 H+ + NADH + Benzoate  (cytosol)
   Genes: CP978_RS24425 or CP978_RS32890

3. VNDH 2, EC 1.2.1.64
   H2O + NAD+ + 4-Hydroxybenzaldehyde => 4-Hydroxybenzoate + 2 H+ + NADH  (cytosol)
   Genes: CP978_RS24425

Genes: CP978_RS12725, CP978_RS24425, CP978_RS32890